EMBL GEMs Dubosiella newyorkensis NYU BL A4: Valine, leucine, and isoleucine metabolism
Organism: Dubosiella newyorkensis NYU BL A4
15 reactions and 12 genes.
The model file names no subsystems; reactions are grouped by the subsystem or pathway that their identifiers have in BiGG, VMH, KEGG or MetaCyc, so a group may be only a fragment of its pathway.

1. Acetolactate synthase (ACLS), EC 2.2.1.6
   H+ + 2 Pyruvate -> (S)-2-Acetolactate + CO2  (cytosol)
   Genes: ilvB [WP_076341950_1] or BO225_RS11290 [WP_076342307_1]

2. Ketol-acid reductoisomerase (2,3-dihydroxy-3-methylbutanoate) (KARA1), EC 1.1.1.86
   (R)-2,3-Dihydroxy-3-methylbutanoate + Nicotinamide adenine dinucleotide phosphate <-> (S)-2-Acetolactate + H+ + Nicotinamide adenine dinucleotide phosphate - reduced  (cytosol)
   Genes: ilvC [WP_076341519_1]

3. Dihydroxy-acid dehydratase (2,3-dihydroxy-3-methylbutanoate) (DHAD1), EC 4.2.1.9
   (R)-2,3-Dihydroxy-3-methylbutanoate -> 3-Methyl-2-oxobutanoate + H2O  (cytosol)
   Genes: ilvD [WP_076341948_1]

4. 2-isopropylmalate synthase (IPPS), EC 2.3.3.13
   3-Methyl-2-oxobutanoate + Acetyl-CoA + H2O -> 3-Carboxy-3-hydroxy-4-methylpentanoate + Coenzyme A + H+  (cytosol)
   Genes: BO225_RS10770 [WP_076342222_1]

5. 2-isopropylmalate hydratase (IPPMIb), EC 4.2.1.33
   2-Isopropylmaleate + H2O <-> 3-Carboxy-3-hydroxy-4-methylpentanoate  (cytosol)
   Genes: leuC [WP_076342223_1] and leuD [WP_076342224_1]

6. Valine transaminase (VALTA), EC 2.6.1.6
   2-Oxoglutarate + L-Valine <-> 3-Methyl-2-oxobutanoate + L-Glutamate  (cytosol)
   Genes: BO225_RS09890 [WP_076342065_1]

7. Isoleucine transaminase (ILETA), EC 2.6.1.42
   2-Oxoglutarate + L-Isoleucine <-> (S)-3-Methyl-2-oxopentanoate + L-Glutamate  (cytosol)
   Genes: BO225_RS09890 [WP_076342065_1]

8. Leucine transaminase (LEUTA), EC 2.6.1.67
   2-Oxoglutarate + L-Leucine <-> 4-Methyl-2-oxopentanoate + L-Glutamate  (cytosol)
   Genes: BO225_RS09890 [WP_076342065_1]

9. 3-isopropylmalate dehydrogenase (IPMD), EC 1.1.1.85
   3-Carboxy-2-hydroxy-4-methylpentanoate + Nicotinamide adenine dinucleotide -> 3-Carboxy-4-methyl-2-oxopentanoate + H+ + Nicotinamide adenine dinucleotide - reduced  (cytosol)
   Genes: leuB [WP_076342225_1]

10. 2-Oxo-4-methyl-3-carboxypentanoate decarboxylation (OMCDC), EC 1.1.1.85
   3-Carboxy-4-methyl-2-oxopentanoate + H+ -> 4-Methyl-2-oxopentanoate + CO2  (cytosol)
   Genes: none (spontaneous)

11. 3-isopropylmalate dehydratase (IPPMIa), EC 4.2.1.33
   3-Carboxy-2-hydroxy-4-methylpentanoate <-> 2-Isopropylmaleate + H2O  (cytosol)
   Genes: leuC [WP_076342223_1] and leuD [WP_076342224_1]

12. L-threonine deaminase (THRD_L), EC 4.3.1.19
   L-Threonine -> 2-Oxobutanoate + Ammonium  (cytosol)
   Genes: BO225_RS03280 [WP_076340851_1] or ilvA [WP_076341946_1]

13. 2-aceto-2-hydroxybutanoate synthase (ACHBS), EC 2.2.1.6
   2-Oxobutanoate + H+ + Pyruvate -> (S)-2-Aceto-2-hydroxybutanoate + CO2  (cytosol)
   Genes: (ilvN [WP_076341949_1] and ilvB [WP_076341950_1]) or (ilvN [WP_076341949_1] and BO225_RS11290 [WP_076342307_1])

14. Ketol-acid reductoisomerase (2-Acetolactate) (KARA2), EC 1.1.1.86
   (S)-2-Aceto-2-hydroxybutanoate + H+ + Nicotinamide adenine dinucleotide phosphate - reduced <-> (R)-2,3-Dihydroxy-3-methylpentanoate + Nicotinamide adenine dinucleotide phosphate  (cytosol)
   Genes: ilvC [WP_076341519_1]

15. Dihydroxy-acid dehydratase (2,3-dihydroxy-3-methylpentanoate) (DHAD2), EC 4.2.1.9
   (R)-2,3-Dihydroxy-3-methylpentanoate -> (S)-3-Methyl-2-oxopentanoate + H2O  (cytosol)
   Genes: ilvD [WP_076341948_1]